A KEGG organism pathway
Organism: Campylobacter showae (Prokaryotes > Bacteria > Campylobacterota > Campylobacter)
Projected from a reference pathway through KEGG orthologs, so not all of it need apply to this organism.

[Reaction sequence 1]
1. D-Fructose 6-phosphate => D-Glucosamine 6-phosphate. L-Glutamine + D-Fructose 6-phosphate <=> L-Glutamate + D-Glucosamine 6-phosphate (R00768, EC 2.6.1.16). Catalysed by glutamine---fructose-6-phosphate transaminase (isomerizing): glmS (CSHOW_1380).
2. D-Glucosamine 6-phosphate <=> alpha-D-Glucosamine 1-phosphate. alpha-D-Glucosamine 1-phosphate <=> D-Glucosamine 6-phosphate (R02060, EC 5.4.2.10). Catalysed by phosphoglucosamine mutase: glmM (CSHOW_0096).
3. alpha-D-Glucosamine 1-phosphate => N-Acetyl-alpha-D-glucosamine 1-phosphate. Acetyl-CoA + alpha-D-Glucosamine 1-phosphate <=> CoA + N-Acetyl-alpha-D-glucosamine 1-phosphate (R05332, EC 2.3.1.157). Catalysed by bifunctional UDP-N-acetylglucosamine pyrophosphorylase / glucosamine-1-phosphate N-acetyltransferase: glmU (CSHOW_0883).
4. N-Acetyl-alpha-D-glucosamine 1-phosphate => UDP-N-acetyl-alpha-D-glucosamine. UTP + N-Acetyl-alpha-D-glucosamine 1-phosphate <=> Diphosphate + UDP-N-acetyl-alpha-D-glucosamine (R00416, EC 2.7.7.23). Catalysed by bifunctional UDP-N-acetylglucosamine pyrophosphorylase / glucosamine-1-phosphate N-acetyltransferase: glmU.
5. UDP-N-acetyl-alpha-D-glucosamine => UDP-N-acetyl-3-(1-carboxyvinyl)-D-glucosamine. Phosphoenolpyruvate + UDP-N-acetyl-alpha-D-glucosamine <=> UDP-N-acetyl-3-(1-carboxyvinyl)-D-glucosamine + Orthophosphate (R00660, EC 2.5.1.7). Catalysed by UDP-N-acetylglucosamine 1-carboxyvinyltransferase: murA (CSHOW_1015).
6. UDP-N-acetyl-3-(1-carboxyvinyl)-D-glucosamine => UDP-N-acetylmuramate. UDP-N-acetylmuramate + NAD+ <=> UDP-N-acetyl-3-(1-carboxyvinyl)-D-glucosamine + NADH + H+ (R03191, EC 1.3.1.98). Catalysed by UDP-N-acetylmuramate dehydrogenase: murB (CSHOW_1882). Alternatively: UDP-N-acetylmuramate + NADP+ <=> UDP-N-acetyl-3-(1-carboxyvinyl)-D-glucosamine + NADPH + H+ (R03192, EC 1.3.1.98). Catalysed by UDP-N-acetylmuramate dehydrogenase: murB.

[Reaction sequence 2]
1. UDP-glucose => UDP-glucuronate. UDP-glucose + H2O + 2 NAD+ <=> UDP-glucuronate + 2 NADH + 2 H+ (R00286, EC 1.1.1.22). Catalysed by UDPglucose 6-dehydrogenase: ugd (CSHOW_1526).
2. UDP-glucuronate <=> UDP-D-galacturonate (R01385, EC 5.1.3.6). Catalysed by UDP-glucuronate 4-epimerase: CSHOW_1529.

[Reaction sequence 3 (genes listed for only part of it)]
1. alpha-D-Glucose => alpha-D-Glucose 6-phosphate. Reaction R01786 or R02189. No gene is listed for this step.
2. alpha-D-Glucose 6-phosphate <=> D-Glucose 1-phosphate. D-Glucose 1-phosphate <=> alpha-D-Glucose 6-phosphate (R00959, EC 5.4.2.2). Catalysed by phosphomannomutase / phosphoglucomutase: CSHOW_1055.
3. D-Glucose 1-phosphate <=> UDP-glucose. UTP + D-Glucose 1-phosphate <=> Diphosphate + UDP-glucose (R00289, EC 2.7.7.9). Catalysed by UTP--glucose-1-phosphate uridylyltransferase: galU (CSHOW_1426).

[Reaction sequence 4 (genes listed for only part of it)]
1. D-Mannose => D-Mannose 6-phosphate. Reaction R01326. No gene is listed for this step.
2. D-Mannose 6-phosphate <=> D-Mannose 1-phosphate (R01818, EC 5.4.2.8). Catalysed by phosphomannomutase / phosphoglucomutase: CSHOW_1055.
3. D-Mannose 1-phosphate <=> GDP-mannose. GTP + D-Mannose 1-phosphate <=> Diphosphate + GDP-mannose (R00885, EC 2.7.7.13). Catalysed by mannose-1-phosphate guanylyltransferase: CSHOW_1054.

[Further reactions]
* UDP-glucose <=> UDP-alpha-D-galactose (R00291, EC 5.1.3.2). Catalysed by UDP-glucose 4-epimerase: gne (CSHOW_1527).
* Chitobiose => N-Acetyl-D-glucosamine. Chitobiose + H2O <=> 2 N-Acetyl-D-glucosamine (R00022, EC 3.2.1.52). Catalysed by beta-N-acetylhexosaminidase: CSHOW_1103.
* alpha-D-Glucose 6-phosphate <=> beta-D-Fructose 6-phosphate (R02740, EC 5.3.1.9). Catalysed by glucose-6-phosphate isomerase: pgi (CSHOW_1427).
* alpha-D-Glucose 6-phosphate <=> D-Fructose 6-phosphate (R13199, EC 5.3.1.9). Catalysed by glucose-6-phosphate isomerase: pgi.

[Compounds on the reference map, across all species]
UDP-glucose; D-Glucose; UDP-N-acetyl-alpha-D-glucosamine; UDP-alpha-D-galactose; D-Fructose 6-phosphate; D-Fructose; GDP-mannose; D-Glucose 1-phosphate; N-Acetyl-D-glucosamine; D-Mannose; UDP-glucuronate; D-Xylose; UDP-D-xylose; D-Glucuronate; UDP-N-acetyl-D-galactosamine; D-Arabinose; L-Arabinose; alpha-D-Glucose; D-Mannose 6-phosphate; GDP-L-fucose; D-Glucosamine; D-Galacturonate; D-Glucosamine 6-phosphate; N-Acetyl-D-glucosamine 6-phosphate; GDP-glucose; alpha-D-Galactose 1-phosphate; Chitin; ADP-glucose; CDP-glucose; UDP-D-galacturonate; D-Mannose 1-phosphate; N-Acetyl-D-mannosamine; alpha-D-Glucose 6-phosphate; Pectin; Chitosan; dTDP-glucose; UDP-L-arabinose; GDP-D-mannuronate; alpha-D-Galactose; L-Fucose; UDP-N-acetylmuramate; N-Acetyl-D-galactosamine; UDP-N-acetyl-D-mannosamine; UDP-apiose; Chitobiose; D-Galactosamine; GDP-L-galactose; 1,4-beta-D-Xylan; Arabinan; N-Acetylmuramate; L-Fucose 1-phosphate; UDP-alpha-D-galactofuranose; alpha-D-Xylose 1-phosphate; beta-L-Arabinose 1-phosphate; 1-Phospho-alpha-D-galacturonate; N-Acetyl-D-mannosamine 6-phosphate; N-Acetyl-alpha-D-glucosamine 1-phosphate; UDP-N-acetyl-3-(1-carboxyvinyl)-D-glucosamine; D-Glucuronate 1-phosphate; D-Glucosaminide; alpha-D-Glucosamine 1-phosphate; N-Acetyl-D-galactosamine 6-phosphate; D-Galactosamine 6-phosphate; UDP-6-sulfoquinovose; GDP-L-gulose; alpha-D-Arabinopyranose 1-phosphate; N-Acetylmuramic acid 6-phosphate; GDP-D-arabinopyranose; N-Acetyl-alpha-D-galactosamine 1-phosphate; UDP-L-arabinofuranose; 1,6-Anhydro-N-acetyl-beta-muramate; N-Acetylmuramic acid alpha-1-phosphate; alpha-D-Galactosamine 1-phosphate

This pathway is Amino sugar and nucleotide sugar metabolism - Campylobacter showae.
KEGG pathway csho00520
Class: Metabolism > Glycan biosynthesis and metabolism

[Modules complete in this genome]
* UDP-GlcNAc biosynthesis, prokaryotes, Fru-6P => UDP-GlcNAc (M00909)
* UDP-MurNAc biosynthesis, Fru-6P => UDP-MurNAc (M00995)
* UDP-GlcA/GalA biosynthesis, UDP-Glc => UDP-GlcA => UDP-GalA (M00999)

[Related pathways]
* Glycolysis / Gluconeogenesis; Pentose and glucuronate interconversions; Fructose and mannose metabolism; Galactose metabolism; Ascorbate and aldarate metabolism; Starch and sucrose metabolism; Lipopolysaccharide biosynthesis; Biosynthesis of various nucleotide sugars; Peptidoglycan biosynthesis
